Organism: Actinopolyspora biskrensis. Proteins placed by automatic annotation (unreviewed entries).

Sub-pathway: heme O from protoheme
Step 1 of 1: heme o synthase (EC 2.5.1.141). Genes: ctaB (FHR84_002984, A0A852Z7X8)
  heme b + (2E,6E)-farnesyl diphosphate + H2O = Fe(II)-heme o + diphosphate [RHEA:28070]

Pathway: heme O biosynthesis (porphyrin-containing compound metabolism) in Actinopolyspora biskrensis.
